30055.t000082 targets
Ricinus communis, PlantRegMap

Method: promoter scan with the factor's binding motif, no further support

Genes with the motif in their promoter (484):
27471.t000009, 27504.t000002, 27504.t000006, 27524.t000009, 27533.t000004, 27537.t000001, 27538.t000014, 27543.t000001, 27543.t000002, 27586.t000006, 27749.t000004, 27798.t000016, 27798.t000017, 27810.t000017, 27810.t000038, 27828.t000005, 27889.t000007, 27894.t000006, 27904.t000009, 27914.t000009, 27955.t000018, 27956.t000003, 27965.t000001, 28008.t000003, 28076.t000017,
28147.t000002, 28152.t000034, 28153.t000017, 28166.t000022, 28192.t000004, 28226.t000015, 28226.t000016, 28238.t000003, 28297.t000002, 28320.t000074, 28492.t000011, 28498.t000001, 28525.t000004, 28597.t000001, 28609.t000006, 28623.t000019, 28629.t000027, 28649.t000005, 28650.t000005, 28657.t000011, 28659.t000006, 28694.t000025, 28725.t000017, 28732.t000001, 28752.t000014,
28802.t000004, 28842.t000001, 28872.t000014, 28883.t000038, 28883.t000039, 28961.t000001, 28961.t000003, 28976.t000007, 28978.t000002, 29120.t000001, 29154.t000012, 29212.t000001, 29216.t000008, 29365.t000001, 29409.t000012, 29428.t000011, 29428.t000012, 29477.t000001, 29482.t000011, 29576.t000001, 29581.t000001, 29588.t000017, 29589.t000037, 29589.t000046, 29596.t000020,
29600.t000003, 29600.t000013, 29611.t000009, 29613.t000008, 29620.t000022, 29625.t000038, 29626.t000010, 29628.t000023, 29629.t000024, 29631.t000055, 29632.t000005, 29633.t000029, 29634.t000015, 29640.t000007, 29647.t000082, 29648.t000047, 29659.t000007, 29660.t000013, 29660.t000037, 29661.t000034, 29666.t000039, 29669.t000013, 29669.t000033, 29673.t000027, 29676.t000025,
29678.t000003, 29680.t000018, 29680.t000029, 29680.t000080, 29680.t000095, 29681.t000001, 29682.t000017, 29683.t000012, 29684.t000005, 29686.t000026, 29687.t000006, 29693.t000076, 29693.t000127, 29700.t000022, 29701.t000037, 29703.t000054, 29703.t000064, 29703.t000075, 29703.t000088, 29705.t000002, 29705.t000005, 29706.t000007, 29709.t000015, 29709.t000058, 29724.t000001,
29726.t000050, 29726.t000175, 29726.t000202, 29729.t000025, 29729.t000033, 29729.t000055, 29729.t000082, 29729.t000109, 29729.t000110, 29736.t000004, 29736.t000033, 29736.t000041, 29738.t000028, 29739.t000053, 29739.t000082, 29739.t000092, 29739.t000100, 29739.t000111, 29739.t000123, 29739.t000145, 29740.t000007, 29747.t000002, 29747.t000040, 29751.t000115, 29756.t000012,
29756.t000013, 29765.t000004, 29765.t000018, 29773.t000001, 29785.t000028, 29785.t000031, 29785.t000033, 29785.t000035, 29785.t000041, 29792.t000032, 29794.t000071, 29801.t000080, 29801.t000090, 29804.t000046, 29804.t000048, 29804.t000051, 29804.t000084, 29804.t000086, 29805.t000012, 29805.t000068, 29806.t000003, 29806.t000043, 29813.t000067, 29813.t000082, 29818.t000015,
29818.t000016, 29820.t000015, 29820.t000027, 29820.t000029, 29822.t000033, 29822.t000133, 29822.t000179, 29822.t000188, 29825.t000014, 29825.t000019, 29827.t000009, 29827.t000019, 29827.t000084, 29830.t000019, 29830.t000043, 29830.t000064, 29832.t000017, 29835.t000009, 29838.t000085, 29840.t000008, 29840.t000018, 29841.t000019, 29841.t000020, 29841.t000173, 29842.t000018,
29842.t000111, 29842.t000119, 29842.t000132, 29842.t000156, 29843.t000001, 29844.t000005, 29844.t000025, 29844.t000079, 29844.t000178, 29848.t000060, 29848.t000113, 29848.t000198, 29848.t000223, 29848.t000256, 29851.t000015, 29851.t000016, 29851.t000104, 29852.t000046, 29863.t000058, 29864.t000004, 29867.t000003, 29867.t000006, 29869.t000056, 29877.t000003, 29877.t000014,
29883.t000076, 29883.t000085, 29889.t000007, 29889.t000109, 29896.t000003, 29897.t000008, 29900.t000008, 29900.t000075, 29904.t000068, 29904.t000075, 29904.t000113, 29904.t000116, 29904.t000128, 29904.t000133, 29905.t000025, 29908.t000030, 29908.t000039, 29908.t000134, 29908.t000142, 29908.t000209, 29908.t000256, 29912.t000177, 29917.t000078, 29920.t000001, 29927.t000008,
29927.t000013, 29929.t000014, 29929.t000040, 29929.t000082, 29929.t000083, 29929.t000204, 29929.t000220, 29931.t000008, 29933.t000058, 29933.t000060, 29933.t000069, 29957.t000050, 29966.t000012, 29970.t000026, 29975.t000001, 29975.t000005, 29976.t000027, 29980.t000008, 29981.t000008, 29983.t000033, 29983.t000055, 29983.t000115, 29983.t000163, 29983.t000179, 29983.t000208,
29986.t000076, 29986.t000089, 29989.t000001, 29991.t000018, 29993.t000006, 30000.t000017, 30004.t000005, 30005.t000058, 30008.t000025, 30008.t000041, 30010.t000010, 30024.t000028, 30024.t000036, 30026.t000073, 30027.t000038, 30039.t000001, 30039.t000005, 30042.t000016, 30045.t000022, 30048.t000005, 30055.t000053, 30055.t000072, 30057.t000001, 30060.t000023, 30063.t000025,
30063.t000041, 30068.t000111, 30068.t000140, 30069.t000003, 30071.t000025, 30073.t000002, 30073.t000042, 30074.t000063, 30074.t000065, 30075.t000043, 30076.t000011, 30076.t000194, 30076.t000240, 30076.t000266, 30078.t000041, 30078.t000055, 30078.t000085, 30089.t000005, 30093.t000002, 30098.t000036, 30098.t000038, 30099.t000059, 30099.t000086, 30099.t000108, 30106.t000003,
30110.t000008, 30113.t000024, 30114.t000004, 30115.t000015, 30122.t000004, 30122.t000010, 30128.t000080, 30128.t000257, 30128.t000349, 30128.t000357, 30128.t000466, 30128.t000505, 30131.t000070, 30131.t000087, 30131.t000117, 30131.t000405, 30131.t000423, 30136.t000015, 30138.t000056, 30138.t000229, 30138.t000243, 30142.t000011, 30146.t000072, 30146.t000182, 30147.t000021,
30147.t000079, 30147.t000124, 30147.t000174, 30147.t000210, 30147.t000236, 30147.t000335, 30147.t000455, 30147.t000516, 30147.t000577, 30147.t000752, 30147.t000777, 30147.t000779, 30148.t000043, 30148.t000075, 30150.t000007, 30150.t000010, 30152.t000015, 30152.t000028, 30154.t000010, 30156.t000064, 30165.t000002, 30167.t000031, 30169.t000085, 30169.t000137, 30169.t000139,
30169.t000153, 30169.t000177, 30169.t000226, 30169.t000261, 30169.t000306, 30169.t000315, 30170.t000011, 30170.t000086, 30170.t000188, 30170.t000196, 30170.t000229, 30170.t000250, 30170.t000251, 30170.t000267, 30170.t000304, 30170.t000312, 30170.t000320, 30170.t000364, 30170.t000381, 30170.t000402, 30170.t000430, 30170.t000432, 30170.t000475, 30170.t000482, 30170.t000550,
30170.t000622, 30170.t000644, 30170.t000674, 30171.t000017, 30172.t000004, 30172.t000006, 30174.t000116, 30174.t000169, 30174.t000265, 30174.t000310, 30174.t000376, 30174.t000471, 30174.t000523, 30174.t000537, 30180.t000028, 30180.t000032, 30182.t000004, 30183.t000003, 30185.t000037, 30189.t000008, 30190.t000090, 30190.t000139, 30190.t000145, 30190.t000146, 30190.t000152,
30190.t000157, 30190.t000163, 30190.t000277, 30190.t000328, 30190.t000399, 30190.t000458, 30190.t000467, 30190.t000508, 30190.t000587, 30192.t000019, 30198.t000036, 30199.t000002, 30200.t000006, 30204.t000015, 30204.t000066, 30205.t000010, 30205.t000011, 30205.t000013, 30213.t000009, 30226.t000035, 30226.t000036, 30226.t000073, 30765.t000001, 30889.t000001, 31127.t000002,
32294.t000001, 32318.t000001, 32878.t000001, 33455.t000001, 33464.t000002, 34041.t000001, 34356.t000001, 34356.t000002, 34382.t000002, 34730.t000001, 35004.t000001, 35212.t000002, 35818.t000001, 36102.t000002, 37160.t000001, 39451.t000001, 47083.t000001, 47378.t000001, 47721.t000001, 50236.t00001, 50671.t000001, 51023.t000001, 55305.t000002, 55371.t000002, 55768.t000005,
56186.t000001, 57420.t000001, 58083.t000001, 58113.t000001, 58113.t000002, 58512.t000001, 59166.t000001, 59435.t000001, 60495.t000001
